NAD/NADP-NADH/NADPH cytosolic interconversion (yeast) in Pylaiella littoralis
Subsystem of phaeogem Pylaiella littoralis, a genome-scale metabolic model of Pylaiella littoralis. It holds 4 reactions and 15 genes.

1. D-Glucose-6-phosphate:NADP+ 1-oxoreductase (GLU6PDEHYDROG-RXN)
   D-glucopyranose 6-phosphate + NADP+ -> 6-phospho D-glucono-1,5-lactone + NADPH + H+  (cytosol)
   Genes: (P_littoralis_Contig281_27_3) or (P_littoralis_Contig666_45_4) or (P_littoralis_Contig91_155_1)

2. IDH (ambiguous) (ISOCITDEH-RXN)
   D-threo-isocitrate + NADP+ <-> 2-oxoglutarate + CO2 + NADPH  (cytosol)
   Genes: P_littoralis_Contig180_101_2

3. ATP:NAD+ 2'-phosphotransferase (NAD-KIN-RXN)
   NAD+ + ATP -> H+ + NADP+ + ADP  (cytosol)
   Genes: (P_littoralis_Contig9_85_3) or (P_littoralis_Contig13_165_1 and P_littoralis_Contig95_100_3) or (P_littoralis_Contig13_165_1) or (P_littoralis_Contig255_19_1) or (P_littoralis_Contig95_100_3) or (P_littoralis_Contig58_142_2 and P_littoralis_Contig58_143_1) or (P_littoralis_Contig194_27_1) or (P_littoralis_Contig12_91_3) or (P_littoralis_Contig916_20_4) or (P_littoralis_Contig206_14_2) or (P_littoralis_Contig130_27_1)

4. NADH kinase (NADH-KINASE-RXN)
   NADH + ATP -> H+ + NADPH + ADP  (cytosol)
   Genes: (P_littoralis_Contig255_19_1) or (P_littoralis_Contig13_165_1)

Genes: P_littoralis_Contig281_27_3, P_littoralis_Contig666_45_4, P_littoralis_Contig91_155_1, P_littoralis_Contig180_101_2, P_littoralis_Contig9_85_3, P_littoralis_Contig13_165_1, P_littoralis_Contig95_100_3, P_littoralis_Contig255_19_1, P_littoralis_Contig58_142_2, P_littoralis_Contig58_143_1, P_littoralis_Contig194_27_1, P_littoralis_Contig12_91_3, P_littoralis_Contig916_20_4, P_littoralis_Contig206_14_2, P_littoralis_Contig130_27_1